Pathway: Methane metabolism - Acinetobacter yuyunsongii
KEGG pathway ayu00680
Organism: Acinetobacter yuyunsongii (Prokaryotes > Bacteria > other Gammaproteobacteria > Acinetobacter)
The steps and any description are KEGG's general ones. This genome's genes are matched to them by orthology.
Only part of this genome's gene assignments is listed here.
Class: Metabolism > Energy metabolism

Methane is metabolized principally by methanotrophs and methanogens in the global carbon cycle. Methanotrophs consume methane as the only source of carbon, while methanogens produce methane as a metabolic byproduct. Methylotrophs, which are microorganisms that can obtain energy for growth by oxidizing one-carbon compounds, such as methanol and methane, are situated between methanotrophs and methanogens. Methanogens can obtain energy for growth by converting a limited number of substrates to methane under anaerobic conditions. Three types of methanogenic pathways are known: CO2 to methane, methanol to methane, and acetate to methane. Methanogens use 2-mercaptoethanesulfonate (CoM; coenzyme M) as the terminal methyl carrier in methanogenesis and have four enzymes for CoM biosynthesis. Coenzyme B-Coenzyme M heterodisulfide reductase (Hdr), requiring for the final reaction steps of methanogenic pathway, is divided into two types: cytoplasmic HdrABC in most methanogens and membrane-bound HdrED in Methanosarcina species. In methanotrophs and methyltrophs methane is oxidized to form formaldehyde, which is at the diverging point for further oxidation to CO2 for energy source and assimilation for biosynthesis. There are three pathways that convert formaldehyde to C2 or C3 compounds: serine pathway, ribulose monophosphate pathway, and xylulose monophosphate pathway. The first two pathways are found in prokaryotes and the third is found in yeast. As a special case of methylotrophs, various amines can be used as carbon sources in trimethylamine metabolism.

## Serine biosynthesis, glycerate-3P => serine (module M00020, partly present)
(1) 3-Phospho-D-glycerate => 3-Phosphonooxypyruvate. Reaction R01513.
(2) 3-Phosphonooxypyruvate => O-Phospho-L-serine. O-Phospho-L-serine + 2-Oxoglutarate <=> 3-Phosphonooxypyruvate + L-Glutamate (R04173, EC 2.6.1.52). Catalysed by phosphoserine aminotransferase: serC (ABLB98_09425).
(3) O-Phospho-L-serine => L-Serine. O-Phospho-L-serine + H2O <=> L-Serine + Orthophosphate (R00582, EC 3.1.3.3). Catalysed by phosphoserine phosphatase: serB (ABLB98_13715); phosphoserine / homoserine phosphotransferase: thrH (ABLB98_10400).

## Further reactions
- Glycine => L-Serine. 5,10-Methylenetetrahydrofolate + Glycine + H2O <=> Tetrahydrofolate + L-Serine (R00945, EC 2.1.2.1). Catalysed by glycine hydroxymethyltransferase: glyA (ABLB98_06330).
- Phosphoenolpyruvate => Oxaloacetate. Orthophosphate + Oxaloacetate <=> H2O + Phosphoenolpyruvate + CO2 (R00345, EC 4.1.1.31). Catalysed by phosphoenolpyruvate carboxylase: ppc (ABLB98_13910).
- Acetyl phosphate <=> Acetyl-CoA. Acetyl-CoA + Orthophosphate <=> CoA + Acetyl phosphate (R00230, EC 2.3.1.8). Catalysed by phosphate acetyltransferase: pta (ABLB98_11965).
- Acetate <=> Acetyl-CoA. ATP + Acetate + CoA <=> AMP + Diphosphate + Acetyl-CoA (R00235, EC 6.2.1.1). Catalysed by acetyl-CoA synthetase: acs (ABLB98_13345).
- L-Serine => 5,10-Methylenetetrahydromethanopterin. L-Serine + 5,6,7,8-Tetrahydromethanopterin <=> 5,10-Methylenetetrahydromethanopterin + Glycine + H2O (R09099, EC 2.1.2.1). Catalysed by glycine hydroxymethyltransferase: glyA.
- 2-Phospho-D-glycerate <=> 3-Phospho-D-glycerate (R01518, EC 5.4.2.12). Catalysed by 2,3-bisphosphoglycerate-independent phosphoglycerate mutase: gpmI (ABLB98_01110).
- S-Formylglutathione => Formate. S-Formylglutathione + H2O <=> Formate + Glutathione (R00527, EC 3.1.2.12). Catalysed by S-formylglutathione hydrolase: fghA (ABLB98_02835).
